Organism: Momordica charantia. Proteins placed by automatic annotation (unreviewed entries).

Sub-pathway: 2-amino-4-hydroxy-6-hydroxymethyl-7,8-dihydropteridine diphosphate from 7,8-dihydroneopterin triphosphate
Step 3 of 4: dihydroneopterin aldolase (EC 4.1.2.25). Genes: LOC111023005 (A0A6J1DQZ2)
  7,8-dihydroneopterin = 6-hydroxymethyl-7,8-dihydropterin + glycolaldehyde [RHEA:10540]

Sub-pathway: 4-aminobenzoate from chorismate
Step 1 of 2: aminodeoxychorismate synthase (EC 2.6.1.85). Genes: LOC111010216 (A0A6J1CF96)
  chorismate + L-glutamine = 4-amino-4-deoxychorismate + L-glutamate [RHEA:11672]

Sub-pathway: 7,8-dihydrofolate from 2-amino-4-hydroxy-6-hydroxymethyl-7,8-dihydropteridine diphosphate and 4-aminobenzoate
Step 1 of 2: dihydropteroate synthase (EC 2.5.1.15); 2-amino-4-hydroxy-6-hydroxymethyldihydropteridine diphosphokinase (EC 2.7.6.3). Genes: LOC111018761 (A0A6J1DAU0)
  (7,8-dihydropterin-6-yl)methyl diphosphate + 4-aminobenzoate = 7,8-dihydropteroate + diphosphate [RHEA:19949]
  6-hydroxymethyl-7,8-dihydropterin + ATP = (7,8-dihydropterin-6-yl)methyl diphosphate + AMP + H(+) [RHEA:11412]

Sub-pathway: 5,6,7,8-tetrahydrofolate from 7,8-dihydrofolate
Step 1 of 1: dihydrofolate reductase (EC 1.5.1.3); thymidylate synthase (EC 2.1.1.45). Genes: LOC111015400 (A0A6J1CYC5)
  (6S)-5,6,7,8-tetrahydrofolate + NADP(+) = 7,8-dihydrofolate + NADPH + H(+) [RHEA:15009]
  dUMP + (6R)-5,10-methylene-5,6,7,8-tetrahydrofolate = 7,8-dihydrofolate + dTMP [RHEA:12104]

Pathway: tetrahydrofolate biosynthesis (cofactor biosynthesis) in Momordica charantia.
